A KEGG organism pathway
Organism: Pseudomonas tolaasii (Prokaryotes > Bacteria > other Gammaproteobacteria > Pseudomonas)
Derived from the reference map by orthology, which does not show that the pathway is active here.

Reaction sequence 1
Step 1: Acetyl-CoA + Oxaloacetate <=> Citrate. Citrate + CoA <=> Acetyl-CoA + H2O + Oxaloacetate (R00351, EC 2.3.3.1, 2.3.3.5). Catalysed by citrate synthase: gltA (I7845_08850); 2-methylcitrate synthase: prpC (I7845_21580).
Step 2: Citrate <=> Isocitrate. Citrate <=> cis-Aconitate + H2O (R01325, EC 4.2.1.3). Catalysed by aconitate hydratase 2 / 2-methylisocitrate dehydratase: acnB (I7845_12885); aconitate hydratase A / 2-methylisocitrate dehydratase: acnA (I7845_11655), acnA (I7845_07615). Then: Isocitrate <=> cis-Aconitate + H2O (R01900, EC 4.2.1.3). Catalysed by aconitate hydratase 2 / 2-methylisocitrate dehydratase: acnB; aconitate hydratase A / 2-methylisocitrate dehydratase: acnA. Alternatively: Citrate <=> Isocitrate (R01324, EC 4.2.1.3). Catalysed by aconitate hydratase 2 / 2-methylisocitrate dehydratase: acnB; aconitate hydratase A / 2-methylisocitrate dehydratase: acnA.
Step 3: Isocitrate => 2-Oxoglutarate. Isocitrate + NADP+ <=> Oxalosuccinate + NADPH + H+ (R01899, EC 1.1.1.42). Catalysed by isocitrate dehydrogenase: icd (I7845_17605), I7845_17610. Then: Oxalosuccinate <=> 2-Oxoglutarate + CO2 (R00268, EC 1.1.1.42). Catalysed by isocitrate dehydrogenase: icd, I7845_17610. Alternatively: Isocitrate + NADP+ <=> 2-Oxoglutarate + CO2 + NADPH + H+ (R00267, EC 1.1.1.42). Catalysed by isocitrate dehydrogenase: icd, I7845_17610.
Step 4: 2-Oxoglutarate + Enzyme N6-(lipoyl)lysine => [Dihydrolipoyllysine-residue succinyltransferase] S-succinyldihydrolipoyllysine. 2-Oxoglutarate + Thiamin diphosphate <=> 3-Carboxy-1-hydroxypropyl-ThPP + CO2 (R00621, EC 1.2.4.2). Catalysed by 2-oxoglutarate dehydrogenase E1 component: I7845_08875. Then: 3-Carboxy-1-hydroxypropyl-ThPP + Enzyme N6-(lipoyl)lysine <=> [Dihydrolipoyllysine-residue succinyltransferase] S-succinyldihydrolipoyllysine + Thiamin diphosphate (R03316, EC 1.2.4.2). Catalysed by 2-oxoglutarate dehydrogenase E1 component: I7845_08875. Alternatively: 2-Oxoglutarate + Enzyme N6-(lipoyl)lysine <=> [Dihydrolipoyllysine-residue succinyltransferase] S-succinyldihydrolipoyllysine + CO2 (R01700, EC 1.2.4.2). Catalysed by 2-oxoglutarate dehydrogenase E1 component: I7845_08875.
Step 5: [Dihydrolipoyllysine-residue succinyltransferase] S-succinyldihydrolipoyllysine <=> Succinyl-CoA + Enzyme N6-(dihydrolipoyl)lysine. Succinyl-CoA + Enzyme N6-(dihydrolipoyl)lysine <=> CoA + [Dihydrolipoyllysine-residue succinyltransferase] S-succinyldihydrolipoyllysine (R02570, EC 2.3.1.61). Catalysed by 2-oxoglutarate dehydrogenase E2 component (dihydrolipoamide succinyltransferase): odhB (I7845_08880).
Step 6: Enzyme N6-(dihydrolipoyl)lysine <=> Enzyme N6-(lipoyl)lysine. Enzyme N6-(dihydrolipoyl)lysine + NAD+ <=> Enzyme N6-(lipoyl)lysine + NADH + H+ (R07618, EC 1.8.1.4). Catalysed by dihydrolipoyl dehydrogenase: lpdA (I7845_18705), lpdA (I7845_08885).
Step 7: Succinyl-CoA <=> Succinate. ATP + Succinate + CoA <=> ADP + Orthophosphate + Succinyl-CoA (R00405, EC 6.2.1.5). Catalysed by succinyl-CoA synthetase alpha subunit: sucD (I7845_08895); succinyl-CoA synthetase beta subunit: sucC (I7845_08890). Alternatively: Succinyl-CoA + Acetate <=> Acetyl-CoA + Succinate (R10343, EC 2.8.3.18). Catalysed by succinyl-CoA:acetate CoA-transferase: I7845_00555.
Step 8: Succinate <=> Fumarate. Quinone + Succinate <=> Hydroquinone + Fumarate (R02164, EC 1.3.5.1). Catalysed by succinate dehydrogenase flavoprotein subunit: I7845_08865; succinate dehydrogenase iron-sulfur subunit: I7845_08870; succinate dehydrogenase cytochrome b subunit: sdhC (I7845_08855); succinate dehydrogenase membrane anchor subunit: sdhD (I7845_08860).
Step 9: Fumarate <=> (S)-Malate. (S)-Malate <=> Fumarate + H2O (R01082, EC 4.2.1.2). Catalysed by fumarate hydratase, class I: I7845_23280; fumarate hydratase, class II: I7845_19940, I7845_04510, I7845_16585.
Step 10: (S)-Malate => Oxaloacetate. (S)-Malate + Quinone <=> Oxaloacetate + Hydroquinone (R00361, EC 1.1.5.4). Catalysed by malate dehydrogenase (quinone): mqo (I7845_04660), mqo (I7845_07900).

Reaction sequence 2
Step 1: Pyruvate + Thiamin diphosphate => 2-(alpha-Hydroxyethyl)thiamine diphosphate. Pyruvate + Thiamin diphosphate <=> 2-(alpha-Hydroxyethyl)thiamine diphosphate + CO2 (R00014, EC 1.2.4.1). Catalysed by pyruvate dehydrogenase E1 component: aceE (I7845_02365), mdeB (I7845_15780).
Step 2: 2-(alpha-Hydroxyethyl)thiamine diphosphate + Enzyme N6-(lipoyl)lysine <=> [Dihydrolipoyllysine-residue acetyltransferase] S-acetyldihydrolipoyllysine + Thiamin diphosphate (R03270, EC 1.2.4.1). Catalysed by pyruvate dehydrogenase E1 component: aceE, mdeB.
Step 3: [Dihydrolipoyllysine-residue acetyltransferase] S-acetyldihydrolipoyllysine <=> Acetyl-CoA + Enzyme N6-(dihydrolipoyl)lysine. Acetyl-CoA + Enzyme N6-(dihydrolipoyl)lysine <=> CoA + [Dihydrolipoyllysine-residue acetyltransferase] S-acetyldihydrolipoyllysine (R02569, EC 2.3.1.12). Catalysed by pyruvate dehydrogenase E2 component (dihydrolipoyllysine-residue acetyltransferase): aceF (I7845_02360).
- Alternative to steps 1-3: Pyruvate => Acetyl-CoA. Pyruvate + CoA + NAD+ <=> Acetyl-CoA + CO2 + NADH + H+ (R00209, EC 1.2.1.104). Catalysed by pyruvate dehydrogenase E1 component: aceE, mdeB; dihydrolipoyl dehydrogenase: lpdA; pyruvate dehydrogenase E2 component (dihydrolipoyllysine-residue acetyltransferase): aceF.
Step 4: Enzyme N6-(dihydrolipoyl)lysine <=> Enzyme N6-(lipoyl)lysine. Reaction R07618 (lpdA), as in step 6 of reaction sequence 1.

Further reactions
- Oxaloacetate => Phosphoenolpyruvate. ATP + Oxaloacetate <=> ADP + Phosphoenolpyruvate + CO2 (R00341, EC 4.1.1.49). Catalysed by phosphoenolpyruvate carboxykinase (ATP): I7845_01315.
- Pyruvate => Oxaloacetate. ATP + Pyruvate + HCO3- <=> ADP + Orthophosphate + Oxaloacetate (R00344, EC 6.4.1.1). Catalysed by pyruvate carboxylase subunit A: I7845_28635; pyruvate carboxylase subunit B: oadA (I7845_28630).

Compounds on the reference map, across all species
Pyruvate; Acetyl-CoA; 2-Oxoglutarate; Oxaloacetate; Succinate; Thiamin diphosphate; Phosphoenolpyruvate; Succinyl-CoA; Fumarate; (S)-Malate; Citrate; Isocitrate; cis-Aconitate; 2-(alpha-Hydroxyethyl)thiamine diphosphate; Oxalosuccinate; 3-Carboxy-1-hydroxypropyl-ThPP; Enzyme N6-(lipoyl)lysine; Enzyme N6-(dihydrolipoyl)lysine; [Dihydrolipoyllysine-residue succinyltransferase] S-succinyldihydrolipoyllysine; [Dihydrolipoyllysine-residue acetyltransferase] S-acetyldihydrolipoyllysine

This pathway is Citrate cycle (TCA cycle) - Pseudomonas tolaasii.
KEGG pathway ptol00020
Class: Metabolism > Carbohydrate metabolism

The citrate cycle (TCA cycle, Krebs cycle) is an important aerobic pathway for the final steps of the oxidation of carbohydrates and fatty acids. The cycle starts with acetyl-CoA, the activated form of acetate, derived from glycolysis and pyruvate oxidation for carbohydrates and from beta oxidation of fatty acids. The two-carbon acetyl group in acetyl-CoA is transferred to the four-carbon compound of oxaloacetate to form the six-carbon compound of citrate. In a series of reactions two carbons in citrate are oxidized to CO2 and the reaction pathway supplies NADH for use in the oxidative phosphorylation and other metabolic processes. The pathway also supplies important precursor metabolites including 2-oxoglutarate. At the end of the cycle the remaining four-carbon part is transformed back to oxaloacetate. According to the genome sequence data, many organisms seem to lack genes for the full cycle, but contain genes for specific segments.

Modules complete in this genome
- Citrate cycle, first carbon oxidation, oxaloacetate => 2-oxoglutarate (M00010)
- Citrate cycle, second carbon oxidation, 2-oxoglutarate => oxaloacetate (M00011)
- Gluconeogenesis, oxaloacetate => fructose-6P (M00003)
- Citrate cycle (TCA cycle, Krebs cycle) (M00009)
- Pyruvate oxidation, pyruvate => acetyl-CoA (M00307)
- Methylcitrate cycle (M00982)

Related pathways
- Glycolysis / Gluconeogenesis; Ascorbate and aldarate metabolism; Fatty acid biosynthesis; Fatty acid degradation; Oxidative phosphorylation; Arginine biosynthesis; Alanine, aspartate and glutamate metabolism; Valine, leucine and isoleucine degradation; Tyrosine metabolism; D-Amino acid metabolism; Glyoxylate and dicarboxylate metabolism
